# Solute transport > carrier-mediated transport > DMT superfamily > NST-TPT group > nucleotide sugar transporter (CSTLP)

Organism: Amborella trichopoda
Source: MapMan bin assignment (PLAZA 5.0)

Genes assigned to this bin (2):
- ATR0796G272
- ATR0057G016

Identifier: 24.2.1.1.7
Parent bin: Solute transport > carrier-mediated transport > DMT superfamily > NST-TPT group
